Pathway: Butanoate metabolism - Pseudorhizobium flavum
KEGG pathway rfv00650
Organism: Pseudorhizobium flavum (Prokaryotes > Bacteria > Alphaproteobacteria > Pseudorhizobium)
The steps and any description are KEGG's general ones. This genome's genes are matched to them by orthology.
Only part of this genome's gene assignments is listed here.
Class: Metabolism > Carbohydrate metabolism

GABA (gamma-Aminobutyrate) shunt (module M00027, partly present)
Step 1: L-Glutamate => 4-Aminobutanoate. Reaction R00261.
Step 2: 4-Aminobutanoate <=> Succinate semialdehyde. 4-Aminobutanoate + Pyruvate <=> Succinate semialdehyde + L-Alanine (R10178, EC 2.6.1.96). Catalysed by 4-aminobutyrate---pyruvate transaminase: RFYW14_03515, RFYW14_04180.
Step 3: Succinate semialdehyde => Succinate. Succinate semialdehyde + NAD+ + H2O <=> Succinate + NADH + H+ (R00713, EC 1.2.1.16). Catalysed by succinate-semialdehyde dehydrogenase / glutarate-semialdehyde dehydrogenase: RFYW14_02968, RFYW14_03784. Alternatively: Succinate semialdehyde + NADP+ + H2O <=> Succinate + NADPH + H+ (R00714, EC 1.2.1.16, 1.2.1.79). Catalysed by succinate-semialdehyde dehydrogenase / glutarate-semialdehyde dehydrogenase: RFYW14_02968, RFYW14_03784.

Ketone body biosynthesis, acetyl-CoA => acetoacetate/3-hydroxybutyrate/acetone (module M00088, partly present)
Step 1: Acetyl-CoA <=> Acetoacetyl-CoA. 2 Acetyl-CoA <=> CoA + Acetoacetyl-CoA (R00238, EC 2.3.1.9). Catalysed by acetyl-CoA C-acetyltransferase: RFYW14_00398, RFYW14_03496, RFYW14_03524, RFYW14_04439.
Step 2: Acetoacetyl-CoA + Acetyl-CoA => (S)-3-Hydroxy-3-methylglutaryl-CoA. Reaction R01978.
Step 3: (S)-3-Hydroxy-3-methylglutaryl-CoA => Acetoacetate + Acetyl-CoA. (S)-3-Hydroxy-3-methylglutaryl-CoA <=> Acetyl-CoA + Acetoacetate (R01360, EC 4.1.3.4). Catalysed by hydroxymethylglutaryl-CoA lyase: RFYW14_03111, RFYW14_04029.
Step 4: Acetoacetate <=> (R)-3-Hydroxybutanoate. (R)-3-Hydroxybutanoate + NAD+ <=> Acetoacetate + NADH + H+ (R01361, EC 1.1.1.30). Catalysed by 3-hydroxybutyrate dehydrogenase: RFYW14_02492.
Step 5: From the product of step 3: Acetoacetate => Acetone. Reaction R01366.

Further reactions
- Acetoacetate => Acetoacetyl-CoA. ATP + Acetoacetate + CoA <=> AMP + Diphosphate + Acetoacetyl-CoA (R01357, EC 6.2.1.16). Catalysed by acetoacetyl-CoA synthetase: RFYW14_00560.
- Succinate <=> Fumarate. Quinone + Succinate <=> Hydroquinone + Fumarate (R02164, EC 1.3.5.1). Catalysed by succinate dehydrogenase flavoprotein subunit: RFYW14_03389; succinate dehydrogenase iron-sulfur subunit: sdhB (RFYW14_03388), RFYW14_04407; succinate dehydrogenase cytochrome b subunit: RFYW14_03391, RFYW14_04406; succinate dehydrogenase membrane anchor subunit: RFYW14_03390, RFYW14_04405.
- Pyruvate => (S)-2-Acetolactate. (S)-2-Acetolactate + CO2 <=> 2 Pyruvate (R00226, EC 2.2.1.6). Catalysed by acetolactate synthase I/II/III large subunit: RFYW14_02174, RFYW14_02258, RFYW14_03948; acetolactate synthase I/III small subunit: RFYW14_02173.
- Butanoyl-CoA => Crotonoyl-CoA. Butanoyl-CoA + FAD <=> FADH2 + Crotonoyl-CoA (R01175, EC 1.3.8.1). Catalysed by butyryl-CoA dehydrogenase: RFYW14_04499.
- Crotonoyl-CoA <=> (S)-3-Hydroxybutanoyl-CoA. (S)-3-Hydroxybutanoyl-CoA <=> Crotonoyl-CoA + H2O (R03026, EC 4.2.1.150, 4.2.1.17). Catalysed by enoyl-CoA hydratase: RFYW14_00278; short-chain-enoyl-CoA hydratase: RFYW14_04497; 3-hydroxyacyl-CoA dehydrogenase / enoyl-CoA hydratase / 3-hydroxybutyryl-CoA epimerase: RFYW14_00399.
- (S)-3-Hydroxybutanoyl-CoA <=> Acetoacetyl-CoA. (S)-3-Hydroxybutanoyl-CoA + NAD+ <=> Acetoacetyl-CoA + NADH + H+ (R01975, EC 1.1.1.35). Catalysed by 3-hydroxyacyl-CoA dehydrogenase / enoyl-CoA hydratase / 3-hydroxybutyryl-CoA epimerase: RFYW14_00399; 3-hydroxyacyl-CoA dehydrogenase: RFYW14_00015, RFYW14_02132.
- (S)-3-Hydroxybutanoyl-CoA <=> Acetoacetyl-CoA. (S)-3-Hydroxybutanoyl-CoA + NADP+ <=> Acetoacetyl-CoA + NADPH + H+ (R01976, EC 1.1.1.157). Catalysed by 3-hydroxybutyryl-CoA dehydrogenase: RFYW14_03307, RFYW14_04494.
- (S)-3-Hydroxybutanoyl-CoA <=> (R)-3-Hydroxybutanoyl-CoA (R03276, EC 5.1.2.3). Catalysed by 3-hydroxyacyl-CoA dehydrogenase / enoyl-CoA hydratase / 3-hydroxybutyryl-CoA epimerase: RFYW14_00399.
- (R)-3-Hydroxybutanoyl-CoA <=> Acetoacetyl-CoA. (R)-3-Hydroxybutanoyl-CoA + NADP+ <=> Acetoacetyl-CoA + NADPH + H+ (R01977, EC 1.1.1.36). Catalysed by acetoacetyl-CoA reductase: RFYW14_03495.
- (R)-3-Hydroxybutanoyl-CoA <=> Poly-beta-hydroxybutyrate. n (R)-3-Hydroxybutanoyl-CoA <=> Poly-beta-hydroxybutyrate + n CoA (R04254, EC 2.3.1.304). Catalysed by poly[(R)-3-hydroxyalkanoate] polymerase subunit PhaC: RFYW14_02098.
- Poly-beta-hydroxybutyrate <=> (R)-3-((R)-3-Hydroxybutanoyloxy)butanoate. Poly-beta-hydroxybutyrate + H2O <=> Poly[(R)-3-hydroxybutanoate]x + (R)-3-((R)-3-Hydroxybutanoyloxy)butanoate (R05118, EC 3.1.1.75). Catalysed by poly(3-hydroxybutyrate) depolymerase: RFYW14_03729.
- 4-Hydroxybutanoic acid <=> Succinate semialdehyde. 4-Hydroxybutanoic acid + NAD+ <=> Succinate semialdehyde + NADH + H+ (R01644, EC 1.1.1.61). Catalysed by 4-hydroxybutyrate dehydrogenase: RFYW14_00857, RFYW14_03906.
- Succinyl-CoA <=> Succinate. Succinyl-CoA + Acetate <=> Acetyl-CoA + Succinate (R10343, EC 2.8.3.18). Catalysed by succinyl-CoA:acetate CoA-transferase: RFYW14_03657.
